Hydrogen sulfide biosynthesis in Thermothielavioides terrestris NRRL 8126

Class: Sulfur metabolism. Proteins placed by automatic annotation (unreviewed entries).

Sub-pathway: sulfite from sulfate
Step 1 of 3: sulfate adenylyltransferase (EC 2.7.7.4); adenylyl-sulfate kinase (EC 2.7.1.25). Genes: MET3 (THITE_2111564, G2R2S7)
  sulfate + ATP + H(+) = adenosine 5'-phosphosulfate + diphosphate [RHEA:18133]
  adenosine 5'-phosphosulfate + ATP = 3'-phosphoadenylyl sulfate + ADP + H(+) [RHEA:24152]
